UMP biosynthesis via de novo pathway in Actinomyces massiliensis F0489

Class: Pyrimidine metabolism. Proteins placed by automatic annotation (unreviewed entries).

Sub-pathway: (S)-dihydroorotate from bicarbonate
Step 1 of 3: carbamoyl-phosphate synthase (glutamine-hydrolyzing) (EC 6.3.5.5); glutaminase (EC 3.5.1.2). Genes: carA (HMPREF1318_2248, J1HHJ3)
  hydrogencarbonate + L-glutamine + 2 ATP + H2O = carbamoyl phosphate + L-glutamate + 2 ADP + phosphate + 2 H(+) [RHEA:18633]
  L-glutamine + H2O = L-glutamate + NH4(+) [RHEA:15889]
Step 1 of 3: carbamoyl-phosphate synthase (glutamine-hydrolyzing) (EC 6.3.5.5); carbamoyl-phosphate synthase (ammonia) (EC 6.3.4.16). Genes: carB (HMPREF1318_2249, J0NE58)
  hydrogencarbonate + L-glutamine + 2 ATP + H2O = carbamoyl phosphate + L-glutamate + 2 ADP + phosphate + 2 H(+) [RHEA:18633]
  hydrogencarbonate + NH4(+) + 2 ATP = carbamoyl phosphate + 2 ADP + phosphate + 2 H(+) [RHEA:18029]
Step 2 of 3: aspartate carbamoyltransferase (EC 2.1.3.2). Genes: pyrB (HMPREF1318_2246, J1HHI0)
  carbamoyl phosphate + L-aspartate = N-carbamoyl-L-aspartate + phosphate + H(+) [RHEA:20013]
Step 3 of 3: dihydroorotase (EC 3.5.2.3). Genes: pyrC (HMPREF1318_2247, J1HHJ0)
  (S)-dihydroorotate + H2O = N-carbamoyl-L-aspartate + H(+) [RHEA:24296]

Sub-pathway: orotate from (S)-dihydroorotate (quinone route)
Step 1 of 1: dihydroorotate dehydrogenase (quinone) (EC 1.3.5.2). Genes: pyrD (HMPREF1318_1779, J0WTR1)
  (S)-dihydroorotate + a quinone = orotate + a quinol [RHEA:30187]

Sub-pathway: UMP from orotate
Step 1 of 2: orotate phosphoribosyltransferase (EC 2.4.2.10). Genes: pyrE (HMPREF1318_1561, J0NJV5)
  orotidine 5'-phosphate + diphosphate = orotate + 5-phospho-alpha-D-ribose 1-diphosphate [RHEA:10380]
Step 2 of 2: orotidine-5'-phosphate decarboxylase (EC 4.1.1.23). Genes: pyrF (HMPREF1318_2250, J0X9G5)
  orotidine 5'-phosphate + H(+) = UMP + CO2 [RHEA:11596]

Not placed at a step:
Other members. Genes: HMPREF1318_0204 (J1HL86)
